A KEGG organism pathway
Organism: Ureibacillus thermophilus (Prokaryotes > Bacteria > Bacilli > Ureibacillus)
Genes are placed on KEGG's reference pathway by orthology. The organism may not use every step.

[Reaction sequence 1 (genes listed for only part of it)]
1) Pyruvate => (R)-2-Methylmalate. Reaction R07399. No gene is listed for this step.
2) (R)-2-Methylmalate <=> 2-Methylmaleate. (R)-2-Methylmalate <=> 2-Methylmaleate + H2O (R03896, EC 4.2.1.35). Catalysed by 3-isopropylmalate/(R)-2-methylmalate dehydratase large subunit: leuC (DKZ56_10175); 3-isopropylmalate/(R)-2-methylmalate dehydratase small subunit: leuD (DKZ56_10180).
3) 2-Methylmaleate <=> D-erythro-3-Methylmalate. 2-Methylmaleate + H2O <=> D-erythro-3-Methylmalate (R03898, EC 4.2.1.35). Catalysed by 3-isopropylmalate/(R)-2-methylmalate dehydratase large subunit: leuC; 3-isopropylmalate/(R)-2-methylmalate dehydratase small subunit: leuD.
4) D-erythro-3-Methylmalate <=> 2-Oxobutanoate. 2-Oxobutanoate + CO2 + NADH + H+ <=> D-erythro-3-Methylmalate + NAD+ (R00994, EC 1.1.1.85). Catalysed by 3-isopropylmalate dehydrogenase: leuB (DKZ56_10170).

[Further reactions]
- Pyruvate => Parapyruvate. Parapyruvate <=> 2 Pyruvate (R00008, EC 4.1.3.17). Catalysed by 4-hydroxy-4-methyl-2-oxoglutarate aldolase: DKZ56_08935.
- Pyruvate => (S)-2-Acetolactate. (S)-2-Acetolactate + CO2 <=> 2 Pyruvate (R00226, EC 2.2.1.6). Catalysed by acetolactate synthase I/II/III large subunit: ilvB (DKZ56_10150); acetolactate synthase I/III small subunit: ilvN (DKZ56_10155).
- Itaconate <=> Itaconyl-CoA. ATP + Itaconate + CoA <=> ADP + Orthophosphate + Itaconyl-CoA (R02404, EC 6.2.1.5). Catalysed by succinyl-CoA synthetase alpha subunit: sucD (DKZ56_06955); succinyl-CoA synthetase beta subunit: DKZ56_06950.

Name of this pathway: C5-Branched dibasic acid metabolism - Ureibacillus thermophilus
KEGG pathway uth00660
Class: Metabolism > Carbohydrate metabolism
